Coenzyme A biosynthesis in Corallococcus exiguus

Class: Cofactor biosynthesis. Proteins placed by automatic annotation (unreviewed entries).

Sub-pathway: CoA from (R)-pantothenate
Step 1 of 5: pantothenate kinase (EC 2.7.1.33). Genes: coaX (GTZ93_27105, A0A7X4YFJ2), coaA (GTZ93_36230, A0A7Y1RSC1)
  (R)-pantothenate + ATP = (R)-4'-phosphopantothenate + ADP + H(+) [RHEA:16373]
Step 3 of 5: phosphopantothenoylcysteine decarboxylase (EC 4.1.1.36); phosphopantothenate--cysteine ligase (CTP) (EC 6.3.2.5). Genes: coaBC (GTZ93_32305, A0A7X4YFJ0)
  N-[(R)-4-phosphopantothenoyl]-L-cysteine + H(+) = (R)-4'-phosphopantetheine + CO2 [RHEA:16793]
  (R)-4'-phosphopantothenate + L-cysteine + CTP = N-[(R)-4-phosphopantothenoyl]-L-cysteine + CMP + diphosphate + H(+) [RHEA:19397]
Step 4 of 5: pantetheine-phosphate adenylyltransferase (EC 2.7.7.3). Genes: coaD (GTZ93_18295, A0A7X4YCJ0), coaD (GTZ93_07510, A0A7Y1SAK7)
  (R)-4'-phosphopantetheine + ATP + H(+) = 3'-dephospho-CoA + diphosphate [RHEA:19801]
Step 5 of 5: dephospho-CoA kinase (EC 2.7.1.24). Genes: coaE (GTZ93_37290, A0A7X5BVQ6)
  3'-dephospho-CoA + ATP = ADP + CoA + H(+) [RHEA:18245]
